Organism: Utricularia gibba
Source: MapMan bin assignment (PLAZA 5.0)

Substate (4):
unitig_8.g3341, unitig_749.g13403, unitig_22.g6729, unitig_26.g9699

Substate (4):
unitig_22.g5444, unitig_8.g3638, unitig_21.g20474, unitig_8.g3879

Subgroup 3 (2):
unitig_22.g5687, unitig_27.g25019

Subgroup 4 (6):
unitig_21.g20268 unitig_26.g9911 unitig_88.g27823 unitig_26.g9909 unitig_749.g13929 unitig_749.g13932

Subgroup 5 (3):
unitig_32.g10774, unitig_744.g24216, unitig_748.g8392

MapMan bin: Protein homeostasis > ubiquitin-proteasome system > ubiquitin-fold protein conjugation > Cullin-based ubiquitylation complexes > CUL3-BTB E3 ubiquitin ligase complexes > BTB/POZ substrate adaptor activities
Identifier: 19.2.2.8.2.2
Parent bin: Protein homeostasis > ubiquitin-proteasome system > ubiquitin-fold protein conjugation > Cullin-based ubiquitylation complexes > CUL3-BTB E3 ubiquitin ligase complexes
Child terms with annotated genes: Protein homeostasis > ubiquitin-proteasome system > ubiquitin-fold protein conjugation > Cullin-based ubiquitylation complexes > CUL3-BTB E3 ubiquitin ligase complexes > BTB/POZ substrate adaptor activities > substate adaptor (LRB) (4); Protein homeostasis > ubiquitin-proteasome system > ubiquitin-fold protein conjugation > Cullin-based ubiquitylation complexes > CUL3-BTB E3 ubiquitin ligase complexes > BTB/POZ substrate adaptor activities > substate adaptor (BT) (4); Protein homeostasis > ubiquitin-proteasome system > ubiquitin-fold protein conjugation > Cullin-based ubiquitylation complexes > CUL3-BTB E3 ubiquitin ligase complexes > BTB/POZ substrate adaptor activities > substrate adaptor (BPM) (2); Protein homeostasis > ubiquitin-proteasome system > ubiquitin-fold protein conjugation > Cullin-based ubiquitylation complexes > CUL3-BTB E3 ubiquitin ligase complexes > BTB/POZ substrate adaptor activities > substrate adaptor (AHT) (6); Protein homeostasis > ubiquitin-proteasome system > ubiquitin-fold protein conjugation > Cullin-based ubiquitylation complexes > CUL3-BTB E3 ubiquitin ligase complexes > BTB/POZ substrate adaptor activities > substrate adaptor (NPY) (3)
